Mitophagy - animal - Grus americana (Whooping crane)
KEGG pathway game04137
Organism: Grus americana (Whooping crane) (Eukaryotes > Animals > Birds > other Neoaves)
Derived from the reference map by orthology, which does not show that the pathway is active here.
Only part of this genome's gene assignments is listed here.
Class: Cellular Processes > Transport and catabolism

## Interactions and regulation (reference wiring, genes placed by orthology)
Key: -> activation, -| inhibition, => induced expression, =| repressed expression, --- binding, -+- dissociation, ..> indirect effect, -/- lost interaction, ... state change.
AMFR -> the complex of UBA52 group (UBA52, RPS27A, UBC, UBB) + MFN1 group (MFN1, MFN2, RHOT1, RHOT2, FKBP8, TOMM70) (ubiquitination)
SMURF1/SMURF2 -> the complex of UBA52 group + MFN1 group (ubiquitination)
TRAF2 -> the complex of UBA52 group + MFN1 group (ubiquitination)
the complex of PINK1 + TOMM40L + TOMM70 + TOMM20 -> SIAH1; ARIH1; BECN1
ARIH1 -> the complex of UBA52 group + MFN1 group (ubiquitination)
SIAH1 -> the complex of UBA52 group + MFN1 group (ubiquitination)
PINK1 -> BCL2L1 (phosphorylation)
BCL2L1 -| PGAM5
PGAM5 -| FUNDC1 (dephosphorylation)
FUNDC1 --- GABARAPL1 group (GABARAPL1, GABARAPL2, MAP1LC3B, MAP1LC3A, 129200534 [GABARAP])
HUWE1 -> the complex of UBA52 group + MFN1 group (ubiquitination)
MUL1/129209838 [MUL1] -> the complex of UBA52 group + MFN1 group (ubiquitination)
TBK1 -> SQSTM1; OPTN (phosphorylation)
SQSTM1 --- GABARAPL1 group
OPTN --- GABARAPL1 group
USP15 -| MFN1 group
MFN1 group --- TAX1BP1; SQSTM1; OPTN
TAX1BP1 --- GABARAPL1 group
USP30 -| MFN1 group
SRC -| FUNDC1 (phosphorylation)
ULK1 -> FUNDC1; BNIP3 (phosphorylation)
BNIP3 --- GABARAPL1 group
EIF2AK3 phosphorylates EIF2S1
EIF2S1 -> ATF4
HRAS group (HRAS, NRAS, MRAS, RRAS2) -> HIF1A (indirect effect)
HIF1A => BNIP3
MAPK10/MAPK8/MAPK9 -> JUN (phosphorylation)
E2F1 => BNIP3
RELA =| BNIP3
FKBP8 --- GABARAPL1 group
MUL1/129209838 [MUL1] --- GABARAPL1 group
PHB2 --- GABARAPL1 group
NLRX1 --- GABARAPL1 group
MTX1/MTX3/MTX2 --- GABARAPL1 group
RABGEF1 -> RAB5A/RAB5B/RAB5C
the complex of MON1B/MON1A + CCZ1 -> RAB7A
TBC1D15 -> RAB7A

## Genes
HRAS (129207498): GTPase HRas [K02833]
UBA52 (129197393): ubiquitin-large subunit ribosomal protein L40e [K02927]
RPS27A (129203992): ubiquitin-small subunit ribosomal protein S27Ae [K02977]
TRAF2 (129215339): TNF receptor-associated factor 2 [K03173; EC 2.3.2.27]
EIF2S1 (129206600): translation initiation factor 2 subunit 1 [K03237]
ATF4 (129196667): cyclic AMP-dependent transcription factor ATF-4 [K04374]
MAPK10 (129205724): mitogen-activated protein kinase 8/9/10 (c-Jun N-terminal kinase) [K04440; EC 2.7.11.24]
MAPK8 (129208758): mitogen-activated protein kinase 8/9/10 (c-Jun N-terminal kinase) [K04440; EC 2.7.11.24]
MAPK9 (129212653): mitogen-activated protein kinase 8/9/10 (c-Jun N-terminal kinase) [K04440; EC 2.7.11.24]
JUN (129209720): transcription factor AP-1 [K04448]
SIAH1 (129212296): E3 ubiquitin-protein ligase SIAH1 [K04506; EC 2.3.2.27]
BCL2L1 (129214110): Bcl-2-like 1 (apoptosis regulator Bcl-X) [K04570]
SMURF1 (129213126): E3 ubiquitin ligase SMURF1/2 [K04678; EC 2.3.2.26]
SMURF2 (129214497): E3 ubiquitin ligase SMURF1/2 [K04678; EC 2.3.2.26]
SP1 (129198008): transcription factor Sp1 [K04684]
RELA (129198750): transcription factor p65 [K04735]
TBK1 (129201710): TANK-binding kinase 1 [K05410; EC 2.7.11.10]
PINK1 (129215753): PTEN induced putative kinase 1 [K05688; EC 2.7.11.1]
SRC (129214249): tyrosine-protein kinase Src [K05704; EC 2.7.10.2]
MFN2 (129215782): mitofusin 2 [K06030; EC 3.6.5.-]
NRAS (129196556): GTPase NRas [K07828]
RRAS2 (129207296): Ras-related protein R-Ras2 [K07830]
MRAS (129208209): Ras-related protein M-Ras [K07831]
RHOT1 (129214565): mitochondrial Rho GTPase 1 [K07870; EC 3.6.5.-]
RHOT2 (129213459): mitochondrial Rho GTPase 2 [K07871; EC 3.6.5.-]
RAB5A (129202139): Ras-related protein Rab-5A [K07887]
RAB5B (129198114): Ras-related protein Rab-5B [K07888]
RAB5C (129195421): Ras-related protein Rab-5C [K07889]
RAB7A (129211396): Ras-related protein Rab-7A [K07897; EC 3.6.5.2]
HIF1A (129207130): hypoxia-inducible factor 1 alpha [K08268]
BECN1 (129195507): beclin [K08334]
129200534: GABA(A) receptor-associated protein [K08341]
GABARAPL1 (129201502): GABA(A) receptor-associated protein [K08341]
GABARAPL2 (129212093): GABA(A) receptor-associated protein [K08341]
UBC (129213562): ubiquitin B/C [K08770]
UBB (129215164): ubiquitin B/C [K08770]
EIF2AK3 (129206011): eukaryotic translation initiation factor 2-alpha kinase 3 [K08860; EC 2.7.11.1]
FOXO3 (129204820): forkhead box protein O3 [K09408]
MITF (129211267): microphthalmia-associated transcription factor [K09455]
FKBP8 (129197335): FK506-binding protein 8 [K09574; EC 5.2.1.8]
MAP1LC3B (129212196): microtubule-associated protein 1 light chain [K10435]
MAP1LC3A (129214141): microtubule-associated protein 1 light chain [K10435]
HUWE1 (129198932): E3 ubiquitin-protein ligase HUWE1 [K10592; EC 2.3.2.26]
AMFR (129212273): E3 ubiquitin-protein ligase AMFR [K10636; EC 2.3.2.36]
TOMM40L (129197557): mitochondrial import receptor subunit TOM40 [K11518]
USP8 (129211039): ubiquitin carboxyl-terminal hydrolase 8 [K11839; EC 3.4.19.12]
USP30 (129213578): ubiquitin carboxyl-terminal hydrolase 30 [K11851; EC 3.4.19.12]
ARIH1 (129211025): ariadne-1 [K11968; EC 2.3.2.31]
NLRX1 (129196103): NLR family member X1 [K12653]
VCP (129199207): transitional endoplasmic reticulum ATPase [K13525]
SQSTM1 (129212767): sequestosome 1 [K14381]
BNIP3 (129208462): BCL2/adenovirus E1B 19 kDa protein-interacting protein 3 [K15464]
PGAM5 (129213692): serine/threonine-protein phosphatase PGAM5 [K15637; EC 3.1.3.16]
129209838: E3 ubiquitin-protein ligase MUL1 [K15688; EC 2.3.2.27]
MUL1 (129215931): E3 ubiquitin-protein ligase MUL1 [K15688; EC 2.3.2.27]
PHB2 (129208820): prohibitin 2 [K17081]
E2F1 (129214353): transcription factor E2F1 [K17454]
TOMM70 (129207324): mitochondrial import receptor subunit TOM70 [K17768]
TOMM20 (129205176): mitochondrial import receptor subunit TOM20 [K17770]
MTX1 (129197604): metaxin [K17776]
MTX3 (129199691): metaxin [K17776]
MTX2 (129207950): metaxin [K17776]
ATG9B (129203163): autophagy-related protein 9 [K17907]
ATG9A (129207739): autophagy-related protein 9 [K17907]
FUNDC1 (129202868): FUN14 domain-containing protein 1 [K17986]
OPTN (129213585): optineurin [K19946]
RABGEF1 (129214940): Rab5 GDP/GTP exchange factor [K20131]
TBC1D15 (129195827): TBC1 domain family member 15 [K20168]
MON1B (129198928): vacuolar fusion protein MON1 [K20195]
MON1A (129211553): vacuolar fusion protein MON1 [K20195]
USP15 (129202214): ubiquitin carboxyl-terminal hydrolase 15 [K21343; EC 3.4.19.12]
TAX1BP1 (129202215): Tax1-binding protein 1 [K21347]
MFN1 (129210145): mitofusin 1 [K21356; EC 3.6.5.-]
ULK1 (129213620): serine/threonine-protein kinase ULK1 [K21357; EC 2.7.11.1]
CCZ1 (129213117): vacuolar fusion protein CCZ1, animal type [K27045]
